A KEGG organism pathway
Organism: Burkholderia latens (Prokaryotes > Bacteria > Betaproteobacteria > Burkholderia)
Genes are placed on KEGG's reference pathway by orthology. The organism may not use every step.

## Reaction sequence 1
(1) Acetyl-CoA <=> Acetyl phosphate. Acetyl-CoA + Orthophosphate <=> CoA + Acetyl phosphate (R00230, EC 2.3.1.8). Catalysed by phosphate acetyltransferase: WK25_24515.
(2) Acetyl phosphate <=> Acetate. ATP + Acetate <=> ADP + Acetyl phosphate (R00315, EC 2.7.2.1). Catalysed by acetate kinase: WK25_24540.

## Reaction sequence 2 (genes listed for only part of it)
(1) Acetyl-CoA => Pyruvate. Reaction R01196 or R10866. No gene is listed for this step.
(2) Pyruvate => Phosphoenolpyruvate. ATP + Pyruvate + H2O <=> AMP + Phosphoenolpyruvate + Orthophosphate (R00199, EC 2.7.9.2). Catalysed by pyruvate, water dikinase: WK25_09645.
(3) Phosphoenolpyruvate => Oxaloacetate. Orthophosphate + Oxaloacetate <=> H2O + Phosphoenolpyruvate + CO2 (R00345, EC 4.1.1.31). Catalysed by phosphoenolpyruvate carboxylase: WK25_11745.
(4) Oxaloacetate => (S)-Malate. (S)-Malate + NAD+ <=> Oxaloacetate + NADH + H+ (R00342, EC 1.1.1.37). Catalysed by malate dehydrogenase: WK25_22255.
(5) (S)-Malate <=> Fumarate. (S)-Malate <=> Fumarate + H2O (R01082, EC 4.2.1.2). Catalysed by fumarate hydratase, class I: WK25_10675; fumarate hydratase, class II: WK25_05160.
(6) Fumarate <=> Succinate. Quinone + Succinate <=> Hydroquinone + Fumarate (R02164, EC 1.3.5.1). Catalysed by succinate dehydrogenase flavoprotein subunit: WK25_17490, WK25_22275; succinate dehydrogenase iron-sulfur subunit: sdhB (WK25_16410), sdhB (WK25_17485), sdhB (WK25_22280); succinate dehydrogenase cytochrome b subunit: WK25_17500, WK25_22265; succinate dehydrogenase membrane anchor subunit: WK25_17495, WK25_22270.
(7) Succinate => Succinyl-CoA. ATP + Succinate + CoA <=> ADP + Orthophosphate + Succinyl-CoA (R00405, EC 6.2.1.5). Catalysed by succinyl-CoA synthetase alpha subunit: WK25_12820; succinyl-CoA synthetase beta subunit: sucC (WK25_12825).
(8) Succinyl-CoA => 2-Oxoglutarate. Reaction R01197. No gene is listed for this step.
(9) 2-Oxoglutarate => Isocitrate. Isocitrate + NADP+ <=> 2-Oxoglutarate + CO2 + NADPH + H+ (R00267, EC 1.1.1.42). Catalysed by isocitrate dehydrogenase: WK25_12240, WK25_12245.
(10) Isocitrate => cis-Aconitate. Isocitrate <=> cis-Aconitate + H2O (R01900, EC 4.2.1.3). Catalysed by aconitate hydratase 2 / 2-methylisocitrate dehydratase: WK25_16940; aconitate hydratase A / 2-methylisocitrate dehydratase: acnA (WK25_22235).
(11) cis-Aconitate => Citrate. Citrate <=> cis-Aconitate + H2O (R01325, EC 4.2.1.3). Catalysed by aconitate hydratase 2 / 2-methylisocitrate dehydratase: WK25_16940; aconitate hydratase A / 2-methylisocitrate dehydratase: acnA.
(12) Citrate => (3S)-Citryl-CoA. Reaction R01322. No gene is listed for this step.
(13) (3S)-Citryl-CoA => Oxaloacetate + Acetyl-CoA. Reaction R00354. No gene is listed for this step.

## Further reactions
  Acetyl-CoA => Malonyl-CoA. ATP + Acetyl-CoA + HCO3- <=> ADP + Orthophosphate + Malonyl-CoA (R00742, EC 6.4.1.2). Catalysed by acetyl-CoA carboxylase, biotin carboxylase subunit: WK25_02915; acetyl-CoA carboxylase carboxyl transferase subunit alpha: WK25_10030; acetyl-CoA carboxylase carboxyl transferase subunit beta: WK25_22385; acetyl-CoA carboxylase biotin carboxyl carrier protein: WK25_02920.
  Acetoacetyl-CoA => Acetyl-CoA. 2 Acetyl-CoA <=> CoA + Acetoacetyl-CoA (R00238, EC 2.3.1.9). Catalysed by acetyl-CoA C-acetyltransferase: WK25_08650, WK25_13365, WK25_17165, WK25_17825.
  10-Formyltetrahydrofolate => 5,10-Methenyltetrahydrofolate. 5,10-Methenyltetrahydrofolate + H2O <=> 10-Formyltetrahydrofolate + H+ (R01655, EC 3.5.4.9). Catalysed by methylenetetrahydrofolate dehydrogenase (NADP+) / methenyltetrahydrofolate cyclohydrolase: WK25_10370.
  5,10-Methenyltetrahydrofolate => 5,10-Methylenetetrahydrofolate. 5,10-Methylenetetrahydrofolate + NADP+ <=> 5,10-Methenyltetrahydrofolate + NADPH (R01220, EC 1.5.1.5). Catalysed by methylenetetrahydrofolate dehydrogenase (NADP+) / methenyltetrahydrofolate cyclohydrolase: WK25_10370.
  5,10-Methylenetetrahydrofolate => 5-Methyltetrahydrofolate. 5-Methyltetrahydrofolate + NAD+ <=> 5,10-Methylenetetrahydrofolate + NADH + H+ (R07168, EC 1.5.1.54). Catalysed by methylenetetrahydrofolate reductase (NADH): WK25_01360.
  Acetate => Acetyl-CoA. ATP + Acetate + CoA <=> AMP + Diphosphate + Acetyl-CoA (R00235, EC 6.2.1.1). Catalysed by acetyl-CoA synthetase: WK25_06590, WK25_10660, WK25_17835, WK25_18560, WK25_27095.

This pathway is Carbon fixation pathways in prokaryotes - Burkholderia latens.
KEGG pathway blat00720
Class: Metabolism > Energy metabolism

Carbon fixation is an important pathway for autotrophs living in various environments. Plants and cyanobacteria fix CO2 as organic compounds using solar energy mainly by the reductive pentose phosphate cycle (also called Calvin cycle, Calvin-Benson cycle, or Calvin-Benson-Bassham cycle). There are, at least, five additional carbon fixation pathways known to exist in autotrophic bacteria and archaea, which differ in reducing compounds, energy source, and oxygen sensitivity of enzymes. (i) The reductive citric acid cycle (Arnon-Buchanan cycle) is found in microaerophiles and anaerobes, such as green sulfur bacteria. In one complete turn of this cycle, four molecules of CO2 are fixed by the enzymes that are sensitive to oxygen, resulting in the production of one molecule of oxaloacetate, which is itself an intermediate of the cycle. (ii) The reductive acetyl-CoA pathway (Wood-Ljungdahl pathway) is found in strictly anaerobic bacteria and archaea (Proteobacteria, Planctomycetes, Spirochaetes, and Euryarchaeota), some of which are methane-forming. A bifunctional enzyme, carbon monoxide dehydrogenase/acetyl-CoA synthase, catalyzes the reactions from CO2 to CO and from CO2 to a methyl group, and then to generate acetyl-CoA. (iii) The 3-hydroxypropionate bicycle is found in some green non-sulphur bacteria of the family Chloroflexaceae. In one complete turn of this bicycle, three molecules of bicarbonate are converted into one molecule of pyruvate. In addition, this bicycle provides the secondary benefit of useful intermediates for biosynthesis: acetyl-CoA, glyoxylate, and succinyl-CoA. (iv) The hydroxypropionate-hydroxybutyrate cycle is found in aerobic Crenarchaeota, Acidianus, Metallosphaera, and Sulfolobales. Some of the intermediates and the carboxylation reactions are the same as in the 3-hydroxypropionate bicycle. One complete turn of this cycle generates two molecules of acetyl-CoA, one of which is reutilized in the the cycle and the other is removed for cell material biosynthesis. (v) The dicarboxylate-hydroxybutyrate cycle was named after its intermediates: succinate (a kind of dicarboxylate) and hydroxybutyrate. This cycle has been found only in Ignicoccus hospitals, a strictly anaerobic hyperthermophilic archaea. Recent genome study suggests that this cycle may exist in Desulfurococcales (to which Ignicoccus belongs) and Thermoproteales (a taxon close to the origin of archaea). The first half of the cycle, from acetyl-CoA to succinate-CoA, corresponds to the reductive citric acid cycle and the latter half of the cycle, from succinate-CoA to two molecules of acetyl-CoA, corresponds to the hydroxypropionate-hydroxybutyrate cycle.

## Modules complete in this genome
  Phosphate acetyltransferase-acetate kinase pathway, acetyl-CoA => acetate (M00579)
